L-valine biosynthesis in Streptomyces wuyuanensis

Class: Amino-acid biosynthesis. Proteins placed by automatic annotation (unreviewed entries).

Sub-pathway: L-valine from pyruvate
Step 1 of 4: acetolactate synthase (EC 2.2.1.6). Genes: SAMN05444921_105137 (A0A1G9RCU6), SAMN05444921_105138 (A0A1G9RDD2)
  2 pyruvate + H(+) = (2S)-2-acetolactate + CO2 [RHEA:25249]
Step 2 of 4: ketol-acid reductoisomerase (NADP(+)) (EC 1.1.1.86); ketol-acid reductoisomerase [NAD(P)(+)] (EC 1.1.1.383). Genes: ilvC (SAMN05444921_105139, A0A1G9RCN3)
  (2R)-2,3-dihydroxy-3-methylbutanoate + NADP(+) = (2S)-2-acetolactate + NADPH + H(+) [RHEA:22068]
  (2R,3R)-2,3-dihydroxy-3-methylpentanoate + NADP(+) = (S)-2-ethyl-2-hydroxy-3-oxobutanoate + NADPH + H(+) [RHEA:13493]
Step 3 of 4: dihydroxy-acid dehydratase (EC 4.2.1.9). Genes: ilvD (SAMN05444921_12712, A0A1H0BDU3)
  (2R,3R)-2,3-dihydroxy-3-methylpentanoate = (S)-3-methyl-2-oxopentanoate + H2O [RHEA:27694]
  (2R)-2,3-dihydroxy-3-methylbutanoate = 3-methyl-2-oxobutanoate + H2O [RHEA:24809]
Step 4 of 4: branched-chain-amino-acid transaminase (EC 2.6.1.42). Genes: SAMN05444921_105152 (A0A1G9REW9)
  L-isoleucine + 2-oxoglutarate = (S)-3-methyl-2-oxopentanoate + L-glutamate [RHEA:24801]
  L-leucine + 2-oxoglutarate = 4-methyl-2-oxopentanoate + L-glutamate [RHEA:18321]
  L-valine + 2-oxoglutarate = 3-methyl-2-oxobutanoate + L-glutamate [RHEA:24813]
